Organism: Natronorubrum texcoconense. Proteins placed by automatic annotation (unreviewed entries).

Member: coenzyme F420-1:gamma-L-glutamate ligase (EC 6.3.2.34); coenzyme F420-0:L-glutamate ligase (EC 6.3.2.31). Genes: cofE (SAMN04515672_4163, A0A1G9FBV5)
  oxidized coenzyme F420-1 + GTP + L-glutamate = oxidized coenzyme F420-2 + GDP + phosphate + H(+) [RHEA:30523]
  oxidized coenzyme F420-0 + GTP + L-glutamate = oxidized coenzyme F420-1 + GDP + phosphate + H(+) [RHEA:30555]
Member: 2-phospho-L-lactate guanylyltransferase (EC 2.7.7.68). Genes: cofC (SAMN04515672_2170, A0A1G8YHQ8)
  (2S)-2-phospholactate + GTP + H(+) = (2S)-lactyl-2-diphospho-5'-guanosine + diphosphate [RHEA:63424]
Member: 2-phospho-L-lactate transferase (EC 2.7.8.28). Genes: cofD (SAMN04515672_3869, A0A1G9EDA4)
  (2S)-lactyl-2-diphospho-5'-guanosine + 7,8-didemethyl-8-hydroxy-5-deazariboflavin = oxidized coenzyme F420-0 + GMP + H(+) [RHEA:63444]
Other members. Genes: SAMN04515672_0648 (A0A1G8TZT4)

Pathway: coenzyme F420 biosynthesis (cofactor biosynthesis) in Natronorubrum texcoconense.
